Nitrate reduction (assimilation) in Muricoccus pecuniae

Class: Nitrogen metabolism. Proteins placed by automatic annotation (unreviewed entries).

Other members. Genes: FHS87_004198 (A0A840Y4S4)
